Cysteine and methionine metabolism in Paraburkholderia fungorum
Subsystem of Paraburkholderia_fungorum_MAG_07__testmultiplegenomes_RAST_fbamodel_SEED_model (TheMEMOLab/SalmonMicrobialGenomeAtlas_SMGA), a genome-scale metabolic model of Paraburkholderia fungorum. It holds 19 reactions and 35 genes.
The model file names no subsystems; reactions are grouped by the subsystem or pathway that their identifiers have in BiGG, VMH, KEGG or MetaCyc, so a group may be only a fragment of its pathway.

- Acetyl-CoA + L-Serine → CoA + O-Acetyl-L-serine in the cytosol_0. acetyl CoA L serine O acetyltransferase (EC 2.3.1.30), encoded by Paraburkholderia_fungorum_MAG_07__testmultiplegenomes.RAST.CDS.4690 or Paraburkholderia_fungorum_MAG_07__testmultiplegenomes.RAST.CDS.1758 or Paraburkholderia_fungorum_MAG_07__testmultiplegenomes.RAST.CDS.5078.
- H2S + O-Acetyl-L-serine → Acetate + L-Cysteine in the cytosol_0. O3 acetyl L serine hydrogen sulfide 2 amino 2 carboxyethyltransferase (EC 2.5.1.47, 2.5.1.65), encoded by Paraburkholderia_fungorum_MAG_07__testmultiplegenomes.RAST.CDS.9315.
- H2S2O3 + O-Acetyl-L-serine ⇌ Acetate + H+ + S-sulfocysteine in the cytosol_0. O3-Acetyl-L-serine acetate-lyase (adding hydrogen sulfide) (EC 2.5.1.47, 2.5.1.48), encoded by Paraburkholderia_fungorum_MAG_07__testmultiplegenomes.RAST.CDS.9315.
- 2-Oxoglutarate + L-Cysteine ⇌ L-Glutamate + Mercaptopyruvate in the cytosol_0. L-Cysteine:2-oxoglutarate aminotransferase (EC 2.6.1.1, 2.6.1.3), encoded by Paraburkholderia_fungorum_MAG_07__testmultiplegenomes.RAST.CDS.5185 or Paraburkholderia_fungorum_MAG_07__testmultiplegenomes.RAST.CDS.4402 or Paraburkholderia_fungorum_MAG_07__testmultiplegenomes.RAST.CDS.3502 or Paraburkholderia_fungorum_MAG_07__testmultiplegenomes.RAST.CDS.5666 or Paraburkholderia_fungorum_MAG_07__testmultiplegenomes.RAST.CDS.8135 or Paraburkholderia_fungorum_MAG_07__testmultiplegenomes.RAST.CDS.1014 or Paraburkholderia_fungorum_MAG_07__testmultiplegenomes.RAST.CDS.243 or Paraburkholderia_fungorum_MAG_07__testmultiplegenomes.RAST.CDS.702 or Paraburkholderia_fungorum_MAG_07__testmultiplegenomes.RAST.CDS.3666 or Paraburkholderia_fungorum_MAG_07__testmultiplegenomes.RAST.CDS.4003 or Paraburkholderia_fungorum_MAG_07__testmultiplegenomes.RAST.CDS.4847 or Paraburkholderia_fungorum_MAG_07__testmultiplegenomes.RAST.CDS.807 or Paraburkholderia_fungorum_MAG_07__testmultiplegenomes.RAST.CDS.3446.
- L-Glutamate + 4-methylthio 2-oxobutyrate ⇌ 2-Oxoglutarate + L-Methionine in the cytosol_0. 2-keto-4-methylthiobutyrate transamination (EC 2.6.1.5, 2.6.1.57), encoded by Paraburkholderia_fungorum_MAG_07__testmultiplegenomes.RAST.CDS.4003 or Paraburkholderia_fungorum_MAG_07__testmultiplegenomes.RAST.CDS.8135.
- Homocysteine + 5-Methyltetrahydropteroyltri-L-glutamate ⇌ L-Methionine + Tetrahydropteroyltri-L-glutamate in the cytosol_0. 5 Methyltetrahydropteroyltri L glutamate L homocysteine S methyltransferase (EC 2.1.1.14), encoded by Paraburkholderia_fungorum_MAG_07__testmultiplegenomes.RAST.CDS.3473 or Paraburkholderia_fungorum_MAG_07__testmultiplegenomes.RAST.CDS.3470.
- H2O + ATP + L-Methionine → Phosphate + PPi + S-Adenosyl-L-methionine + H+ in the cytosol_0. ATP L methionine S adenosyltransferase (EC 2.5.1.6), encoded by Paraburkholderia_fungorum_MAG_07__testmultiplegenomes.RAST.CDS.8436.
- H2O + L-Methionine + trdox ⇌ L-Methionine S-oxide + trdrd in the cytosol_0. L-methionine:oxidized-thioredoxin S-oxidoreductase (EC 1.8.4.13, 1.8.4.14), encoded by (Paraburkholderia_fungorum_MAG_07__testmultiplegenomes.RAST.CDS.6965 or Paraburkholderia_fungorum_MAG_07__testmultiplegenomes.RAST.CDS.745) or Paraburkholderia_fungorum_MAG_07__testmultiplegenomes.RAST.CDS.8227.
- H2S2O3 + O-Acetyl-L-homoserine + trdrd → Acetate + H+ + Sulfite + Homocysteine + trdox in the cytosol_0. O acetyl L homoserine acetate lyase L homocysteine forming, encoded by Paraburkholderia_fungorum_MAG_07__testmultiplegenomes.RAST.CDS.2320 or Paraburkholderia_fungorum_MAG_07__testmultiplegenomes.RAST.CDS.4247.
- Homocysteine + 5-Methyltetrahydrofolate ⇌ L-Methionine + Tetrahydrofolate in the cytosol_0. 5-Methyltetrahydrofolate:L-homocysteine S-methyltransferase (EC 2.1.1.13), encoded by Paraburkholderia_fungorum_MAG_07__testmultiplegenomes.RAST.CDS.5873 or Paraburkholderia_fungorum_MAG_07__testmultiplegenomes.RAST.CDS.5872.
- H2O + S-Adenosyl-homocysteine ⇌ Homocysteine + Adenosine in the cytosol_0. S-Adenosyl-L-homocysteine hydrolase (EC 3.3.1.1), encoded by Paraburkholderia_fungorum_MAG_07__testmultiplegenomes.RAST.CDS.2893.
- L-Cysteine + O-Succinyl-L-homoserine ⇌ Succinate + H+ + (2R)-2-azaniumyl-4-{[(2R)-2-azaniumyl-2-carboxylatoethyl]sulfanyl}butanoate in the cytosol_0. O Succinyl L homoserine succinate lyase adding cysteine (EC 2.5.1.48, 4.2.99.9), encoded by Paraburkholderia_fungorum_MAG_07__testmultiplegenomes.RAST.CDS.4247 or Paraburkholderia_fungorum_MAG_07__testmultiplegenomes.RAST.CDS.2320.
- H2S + O-Succinyl-L-homoserine → Succinate + Homocysteine in the cytosol_0. O4 succinyl L homoserine hydrogen sulfide S 3 amino 3 carboxypropyltransferase (EC 2.5.1.-, 2.5.1.48), encoded by Paraburkholderia_fungorum_MAG_07__testmultiplegenomes.RAST.CDS.2320 or Paraburkholderia_fungorum_MAG_07__testmultiplegenomes.RAST.CDS.4247.
- H2O + S-Adenosyl-homocysteine ⇌ Adenine + S-Ribosylhomocysteine in the cytosol_0. S-Adenosyl-L-homocysteine homocysteinylribohydrolase (EC 3.2.2.9), encoded by Paraburkholderia_fungorum_MAG_07__testmultiplegenomes.RAST.CDS.4228.
- H2O + 5-Methylthioadenosine ⇌ Adenine + 5-Methylthio-D-ribose in the cytosol_0. Methylthioadenosine methylthioribohydrolase (EC 3.2.2.16, 3.2.2.9), encoded by Paraburkholderia_fungorum_MAG_07__testmultiplegenomes.RAST.CDS.4228 and Paraburkholderia_fungorum_MAG_07__testmultiplegenomes.RAST.CDS.4228.
- Acetyl-CoA + L-Homoserine → CoA + O-Acetyl-L-homoserine in the cytosol_0. Acetyl-CoA:L-homoserine O-acetyltransferase (EC 2.3.1.31), encoded by Paraburkholderia_fungorum_MAG_07__testmultiplegenomes.RAST.CDS.1249 or Paraburkholderia_fungorum_MAG_07__testmultiplegenomes.RAST.CDS.8415.
- H2S + O-Acetyl-L-homoserine → Acetate + Homocysteine in the cytosol_0. O acetyl L homoserine hydrogen sulfide S 3 amino 3 carboxypropyltransferase (EC 2.5.1.49, 4.2.99.10), encoded by Paraburkholderia_fungorum_MAG_07__testmultiplegenomes.RAST.CDS.2320 or Paraburkholderia_fungorum_MAG_07__testmultiplegenomes.RAST.CDS.4247.
- Putrescine + S-Adenosylmethioninamine → H+ + 5-Methylthioadenosine + Spermidine in the cytosol_0. S-Adenosylmethioninamine:putrescine 3-aminopropyltransferase (EC 2.5.1.16), encoded by Paraburkholderia_fungorum_MAG_07__testmultiplegenomes.RAST.CDS.6304 or Paraburkholderia_fungorum_MAG_07__testmultiplegenomes.RAST.CDS.3425 or Paraburkholderia_fungorum_MAG_07__testmultiplegenomes.RAST.CDS.8282.
- H+ + 3-Sulfinoalanine ⇌ L-Alanine + Sulfur dioxide in the cytosol_0. 3-Sulfino-L-alanine 4-carboxy-lyase (EC 4.1.1.12), encoded by Paraburkholderia_fungorum_MAG_07__testmultiplegenomes.RAST.CDS.5379.